AMP biosynthesis via de novo pathway in Pangasianodon hypophthalmus

Class: Purine metabolism. Proteins placed by automatic annotation (unreviewed entries).

Sub-pathway: AMP from IMP
Step 1 of 2: adenylosuccinate synthase (EC 6.3.4.4). Genes: PHYPO_G00059330 (A0A5N5M339), ADSSL1 (PHYPO_G00018180, A0A5N5N4X8), ADSS (PHYPO_G00180800, A0A5N5PRV6)
  IMP + L-aspartate + GTP = N(6)-(1,2-dicarboxyethyl)-AMP + GDP + phosphate + 2 H(+) [RHEA:15753]
Step 2 of 2: adenylosuccinate lyase (EC 4.3.2.2). Genes: PHYPO_G00043480 (A0A5N5MFR9)
  N(6)-(1,2-dicarboxyethyl)-AMP = fumarate + AMP [RHEA:16853]
  (2S)-2-[5-amino-1-(5-phospho-beta-D-ribosyl)imidazole-4-carboxamido]succinate = 5-amino-1-(5-phospho-beta-D-ribosyl)imidazole-4-carboxamide + fumarate [RHEA:23920]
